Nitrate reduction (assimilation) in Bacteroides faecichinchillae

Class: Nitrogen metabolism. Proteins placed by automatic annotation (unreviewed entries).

Member: nitrite reductase (cytochrome; ammonia-forming) (EC 1.7.2.2). Genes: nrfA (SAMN05444349_10990, A0A1M4Y2A7)
  6 Fe(III)-[cytochrome c] + NH4(+) + 2 H2O = 6 Fe(II)-[cytochrome c] + nitrite + 8 H(+) [RHEA:13089]
